Organism: Eucalyptus grandis
Source: MapMan bin assignment (PLAZA 5.0)

Genes assigned to this bin (1):
- LOC104432669 (alpha-glucan phosphorylase, H isozyme)

MapMan bin: Carbohydrate metabolism > starch metabolism > degradation > maltose metabolism > cytosolic alpha-glucan phosphorylase
Identifier: 3.2.3.5.2
Parent bin: Carbohydrate metabolism > starch metabolism > degradation > maltose metabolism
